# Ether lipid metabolism - Dyella jiangningensis
KEGG pathway dji00565
Organism: Dyella jiangningensis (Prokaryotes > Bacteria > other Gammaproteobacteria > Dyella)
Projected from a reference pathway through KEGG orthologs, so not all of it need apply to this organism.
Class: Metabolism > Lipid metabolism

## Reactions
  O-1-Alk-1-enyl-2-acyl-sn-glycero-3-phosphoethanolamine => 1-(1-Alkenyl)-sn-glycero-3-phosphoethanolamine. O-1-Alk-1-enyl-2-acyl-sn-glycero-3-phosphoethanolamine + H2O <=> 1-(1-Alkenyl)-sn-glycero-3-phosphoethanolamine + Carboxylate (R07379, EC 3.1.1.4). Catalysed by phospholipase A1/A2: CH75_03885.
  O-1-Alk-1-enyl-2-acyl-sn-glycero-3-phosphoethanolamine => 1-Alkenyl-2-acylglycerol. O-1-Alk-1-enyl-2-acyl-sn-glycero-3-phosphoethanolamine + H2O <=> 1-Alkenyl-2-acylglycerol + Ethanolamine phosphate (R07381, EC 3.1.4.3). Catalysed by phospholipase C: CH75_03050.
  1-Radyl-2-acyl-sn-glycero-3-phosphocholine => 1-Organyl-2-lyso-sn-glycero-3-phosphocholine. 1-Radyl-2-acyl-sn-glycero-3-phosphocholine + H2O <=> 1-Organyl-2-lyso-sn-glycero-3-phosphocholine + Carboxylate (R07387, EC 3.1.1.4). Catalysed by phospholipase A1/A2: CH75_03885.
